Peptidyl-diphthamide biosynthesis in Natronobacterium haloterrestre

Class: Protein modification. Proteins placed by automatic annotation (unreviewed entries).

Member: diphthine synthase (EC 2.1.1.98). Genes: dphB (SAMN05444422_102520, A0A1I1EKE5)
  2-[(3S)-amino-3-carboxypropyl]-L-histidyl-[translation elongation factor 2] + 3 S-adenosyl-L-methionine = diphthine-[translation elongation factor 2] + 3 S-adenosyl-L-homocysteine + 3 H(+) [RHEA:36415]
Member: 2-(3-amino-3-carboxypropyl)histidine synthase (EC 2.5.1.108). Genes: SAMN05444422_103425 (A0A1I1FK29)
  L-histidyl-[translation elongation factor 2] + S-adenosyl-L-methionine = 2-[(3S)-amino-3-carboxypropyl]-L-histidyl-[translation elongation factor 2] + S-methyl-5'-thioadenosine + H(+) [RHEA:36783]
